Organism: Bos taurus

Inferred computationally, by protein orthology, from the curated human pathway; names of forms and residue numbers follow that pathway's proteins.

Steps:

Reaction 1: PTGS2 dimer oxidises DPAn-3 to 13(R)-HDPAn-3
DPAn-3 + O2 + AH2 → H2O + A + 13(R)-HDPAn-3
Compartment: cytosol
Catalyst: PTGS2 dimer [endoplasmic reticulum membrane], oxidoreductase activity, acting on single donors with incorporation of molecular oxygen, incorporation of two atoms of oxygen (EC 1.13.11)
Where:
  DPAn-3 = (7Z,10Z,13Z,16Z,19Z)-docosapentaenoate
  AH2 = hydrogen donor
  A = hydrogen acceptor
  13(R)-HDPAn-3 = (7Z,10Z,13R,14E,16Z,19Z)-13-hydroxydocosapentaenoate
  PTGS2 dimer = complex of heme b, 2 PTGS2
Evidence (PubMed): 27704804, 26236990

Participating genes (sub-pathways included) (4): ALOX12, ALOX15, ALOX5, PTGS2

These steps make up the pathway: Biosynthesis of DPAn-3 SPMs
Reactome R-BTA-9025094; GO: lipoxygenase pathway (GO:0019372)

Part of: Biosynthesis of DPA-derived SPMs
Sub-pathways:
- Biosynthesis of DPAn-3-derived 13-series resolvins
- Biosynthesis of DPAn-3-derived protectins and resolvins
- Biosynthesis of DPAn-3-derived maresins

Evidence (PubMed): 20708099, 28408222, 28602942, 12391014, 23736886